# Thiamine metabolism - Mizuhopecten yessoensis (Yesso scallop)
KEGG pathway myi00730
Organism: Mizuhopecten yessoensis (Yesso scallop) (Eukaryotes > Animals > other Protostomes > Mollusks)
Projected from a reference pathway through KEGG orthologs, so not all of it need apply to this organism.
Class: Metabolism > Metabolism of cofactors and vitamins

[Reactions]
- Thiamin monophosphate => Thiamine. Thiamin monophosphate + H2O <=> Thiamine + Orthophosphate (R02135, EC 3.1.3.1, 3.1.3.2). Catalysed by alkaline phosphatase: 110445658, 110455269, 110464576, 110452429, 110460073, 110460394, 110461399, 110461401, 110448757, 110467118; low molecular weight phosphotyrosine protein phosphatase: 110462090, 110447862.
- Thiamine => Thiamin diphosphate. ATP + Thiamine <=> AMP + Thiamin diphosphate (R00619, EC 2.7.6.2). Catalysed by thiamine pyrophosphokinase: 110454988.
- Thiamin diphosphate => Thiamin monophosphate. Thiamin diphosphate + H2O <=> Thiamin monophosphate + Orthophosphate (R00615, EC 3.6.1.15). Catalysed by nucleoside-triphosphatase: 110457776.
- Thiamin diphosphate => Thiamin triphosphate. Thiamin diphosphate + ADP <=> Thiamin triphosphate + AMP (R11319, EC 2.7.4.3). Catalysed by adenylate kinase: 110459434, 110448761, 110467467.
- [Enzyme]-cysteine + L-Cysteine => [Enzyme]-S-sulfanylcysteine. [Enzyme]-cysteine + L-Cysteine <=> [Enzyme]-S-sulfanylcysteine + L-Alanine (R07460, EC 2.8.1.7). Catalysed by cysteine desulfurase: 110446287.
